L-valine biosynthesis in Alkaliphilus serpentinus

Class: Amino-acid biosynthesis. Proteins placed by automatic annotation (unreviewed entries).

Sub-pathway: L-valine from pyruvate
Step 4 of 4: branched-chain-amino-acid transaminase (EC 2.6.1.42). Genes: F8153_05710 (A0A833HPR6)
  L-isoleucine + 2-oxoglutarate = (S)-3-methyl-2-oxopentanoate + L-glutamate [RHEA:24801]
  L-valine + 2-oxoglutarate = 3-methyl-2-oxobutanoate + L-glutamate [RHEA:24813]
  L-leucine + 2-oxoglutarate = 4-methyl-2-oxopentanoate + L-glutamate [RHEA:18321]
